Guanine degradation in Pelagibaculum spongiae

Class: Purine metabolism. Proteins placed by automatic annotation (unreviewed entries).

Sub-pathway: xanthine from guanine
Step 1 of 1: guanine deaminase (EC 3.5.4.3). Genes: guaD (DC094_01350, A0A2V1GWZ7)
  guanine + H2O + H(+) = xanthine + NH4(+) [RHEA:14665]
